A KEGG organism pathway
Organism: Rickettsia endosymbiont of Cimex lectularius (Prokaryotes > Bacteria > Alphaproteobacteria > Rickettsia)
Genes are placed on KEGG's reference pathway by orthology. The organism may not use every step.

Genes
- rpoB (LF884_00725): (GenBank) DNA-directed RNA polymerase subunit beta [K03043; EC 2.7.7.6]
- rpoC (LF884_00730): (GenBank) DNA-directed RNA polymerase subunit beta' [K03046; EC 2.7.7.6]
- LF884_05685: DNA-directed RNA polymerase subunit alpha [K03040; EC 2.7.7.6]
- rpoZ (LF884_01340): (GenBank) DNA-directed RNA polymerase subunit omega [K03060; EC 2.7.7.6]

Name of this pathway: RNA polymerase - Rickettsia endosymbiont of Cimex lectularius
KEGG pathway rex03020
Class: Genetic Information Processing > Transcription
